A KEGG organism pathway
Organism: Pseudomonas phoenicis 1P02AnB
Projected from a reference pathway through KEGG orthologs, so not all of it need apply to this organism.
Only part of this genome's gene assignments is listed here.

Reactions:
* L-Glutamine => Carbamoyl phosphate. 2 ATP + L-Glutamine + HCO3- + H2O <=> 2 ADP + Orthophosphate + L-Glutamate + Carbamoyl phosphate (R00575, EC 6.3.5.5). Catalysed by carbamoyl-phosphate synthase small subunit: carA (AA0Z93_04035).
* Orotate + 5-Phospho-alpha-D-ribose 1-diphosphate <=> Orotidine 5'-phosphate. Orotidine 5'-phosphate + Diphosphate <=> Orotate + 5-Phospho-alpha-D-ribose 1-diphosphate (R01870, EC 2.4.2.10). Catalysed by orotate phosphoribosyltransferase: pyrE (AA0Z93_07125).
* Orotidine 5'-phosphate => UMP. Orotidine 5'-phosphate <=> UMP + CO2 (R00965, EC 4.1.1.23). Catalysed by orotidine-5'-phosphate decarboxylase: pyrF (AA0Z93_15095).
* Uracil => UMP. UMP + Diphosphate <=> Uracil + 5-Phospho-alpha-D-ribose 1-diphosphate (R00966, EC 2.4.2.9). Catalysed by pyrimidine operon attenuation protein / uracil phosphoribosyltransferase: pyrR (AA0Z93_05150).
* UMP => Uridine. UMP + H2O <=> Uridine + Orthophosphate (R00963, EC 3.1.3.5). Catalysed by 5'/3'-nucleotidase: surE (AA0Z93_02875).
* dUMP => Deoxyuridine. dUMP + H2O <=> Deoxyuridine + Orthophosphate (R02102, EC 3.1.3.5). Catalysed by 5'/3'-nucleotidase: surE.
* dTMP => Thymidine. dTMP + H2O <=> Thymidine + Orthophosphate (R01569, EC 3.1.3.5). Catalysed by 5'/3'-nucleotidase: surE.
* dTTP => dTMP. dTTP + H2O <=> dTMP + Diphosphate (R11323, EC 3.6.1.9). Catalysed by nucleoside triphosphate diphosphatase: mazG (AA0Z93_02215).
* UTP => UMP. UTP + H2O <=> UMP + Diphosphate (R00662, EC 3.6.1.9). Catalysed by nucleoside triphosphate diphosphatase: mazG.
* CTP => CMP. CTP + H2O <=> CMP + Diphosphate (R00515, EC 3.6.1.9). Catalysed by nucleoside triphosphate diphosphatase: mazG.
* CMP => Cytidine. CMP + H2O <=> Cytidine + Orthophosphate (R00511, EC 3.1.3.5). Catalysed by 5'/3'-nucleotidase: surE.
* dCMP => Deoxycytidine. dCMP + H2O <=> Deoxycytidine + Orthophosphate (R01664, EC 3.1.3.5). Catalysed by 5'/3'-nucleotidase: surE.
* dCTP => dUTP. dCTP + H2O <=> dUTP + Ammonia (R02325, EC 3.5.4.13). Catalysed by dCTP deaminase: dcd (AA0Z93_13560).
* 3'-UMP => Uridine. 3'-UMP + H2O <=> Uridine + Orthophosphate (R01877, EC 3.1.3.6). Catalysed by 5'/3'-nucleotidase: surE.
* 3'-CMP => Cytidine. 3'-CMP + H2O <=> Cytidine + Orthophosphate (R02370, EC 3.1.3.6). Catalysed by 5'/3'-nucleotidase: surE.

This pathway is Pyrimidine metabolism - Pseudomonas phoenicis 1P02AnB.
KEGG pathway pphz00240
Class: Metabolism > Nucleotide metabolism
